A KEGG organism pathway
Organism: Peteryoungia desertarenae (Prokaryotes > Bacteria > Alphaproteobacteria > Peteryoungia)
Derived from the reference map by orthology, which does not show that the pathway is active here.
Only part of this genome's gene assignments is listed here.

[Reaction sequence 1]
Step 1: GDP-mannose => GDP-4-dehydro-6-deoxy-D-mannose. GDP-mannose <=> GDP-4-dehydro-6-deoxy-D-mannose + H2O (R00888, EC 4.2.1.47). Catalysed by GDPmannose 4,6-dehydratase: FE840_018910.
Step 2: GDP-4-dehydro-6-deoxy-D-mannose => GDP-6-deoxy-D-mannose. GDP-6-deoxy-D-mannose + NAD+ <=> GDP-4-dehydro-6-deoxy-D-mannose + NADH + H+ (R03397, EC 1.1.1.281). Catalysed by GDP-4-dehydro-6-deoxy-D-mannose reductase: FE840_018905. Alternatively: GDP-6-deoxy-D-mannose + NADP+ <=> GDP-4-dehydro-6-deoxy-D-mannose + NADPH + H+ (R03399, EC 1.1.1.281). Catalysed by GDP-4-dehydro-6-deoxy-D-mannose reductase: FE840_018905.

[Reaction sequence 2 (genes listed for only part of it)]
Step 1: D-Ribulose 5-phosphate <=> D-Arabinose 5-phosphate. D-Arabinose 5-phosphate <=> D-Ribulose 5-phosphate (R01530, EC 5.3.1.13). Catalysed by arabinose-5-phosphate isomerase: FE840_000245.
Step 2: D-Arabinose 5-phosphate => 3-Deoxy-D-manno-octulosonate 8-phosphate. 3-Deoxy-D-manno-octulosonate 8-phosphate + Orthophosphate <=> Phosphoenolpyruvate + D-Arabinose 5-phosphate + H2O (R03254, EC 2.5.1.55). Catalysed by 2-dehydro-3-deoxyphosphooctonate aldolase (KDO 8-P synthase): kdsA (FE840_013075).
Step 3: 3-Deoxy-D-manno-octulosonate 8-phosphate => 3-Deoxy-D-manno-octulosonate. Reaction R03350.
Step 4: 3-Deoxy-D-manno-octulosonate => CMP-3-deoxy-D-manno-octulosonate. CTP + 3-Deoxy-D-manno-octulosonate <=> Diphosphate + CMP-3-deoxy-D-manno-octulosonate (R03351, EC 2.7.7.38). Catalysed by 3-deoxy-manno-octulosonate cytidylyltransferase (CMP-KDO synthetase): FE840_005355.

[Reaction sequence 3 (genes listed for only part of it)]
Step 1: D-Glucose 1-phosphate => dTDP-glucose. dTTP + D-Glucose 1-phosphate <=> Diphosphate + dTDP-glucose (R02328, EC 2.7.7.24). Catalysed by glucose-1-phosphate thymidylyltransferase: rfbA (FE840_018875).
Step 2: dTDP-glucose => dTDP-4-oxo-6-deoxy-D-glucose. dTDP-glucose <=> dTDP-4-oxo-6-deoxy-D-glucose + H2O (R06513, EC 4.2.1.46). Catalysed by dTDP-glucose 4,6-dehydratase: rfbB (FE840_018870).
Step 3: dTDP-4-oxo-6-deoxy-D-glucose <=> dTDP-4-dehydro-beta-L-rhamnose (R06514, EC 5.1.3.13). Catalysed by dTDP-4-dehydrorhamnose 3,5-epimerase: FE840_019225, rfbC (FE840_019255).
Step 4: dTDP-4-dehydro-beta-L-rhamnose => dTDP-L-rhamnose. Reaction R02777.

[Reaction sequence 4 (genes listed for only part of it)]
Step 1: D-Glucose 1-phosphate <=> CDP-glucose. CTP + D-Glucose 1-phosphate <=> Diphosphate + CDP-glucose (R00956, EC 2.7.7.33). Catalysed by glucose-1-phosphate cytidylyltransferase: rfbF (FE840_019235), FE840_019240.
Step 2: CDP-glucose => CDP-4-dehydro-6-deoxy-D-glucose. CDP-glucose <=> CDP-4-dehydro-6-deoxy-D-glucose + H2O (R02426, EC 4.2.1.45). Catalysed by CDP-glucose 4,6-dehydratase: rfbG (FE840_019230), rfbG (FE840_019245).
Step 3: CDP-4-dehydro-6-deoxy-D-glucose => CDP-4-dehydro-3,6-dideoxy-D-glucose. Reaction R03391 or R03392.
Step 4: CDP-4-dehydro-3,6-dideoxy-D-glucose => CDP-3,6-dideoxy-D-glucose. Reaction R04265.
Step 5: CDP-3,6-dideoxy-D-glucose <=> CDP-3,6-dideoxy-D-mannose (R04266, EC 5.1.3.10). Catalysed by CDP-paratose 2-epimerase: FE840_004970.

[Reaction sequence 5 (genes listed for only part of it)]
Step 1: D-Fructose 6-phosphate => D-Mannose 6-phosphate. Reaction R00772.
Step 2: D-Mannose 6-phosphate <=> D-Mannose 1-phosphate (R01818, EC 5.4.2.8). Catalysed by phosphomannomutase: FE840_005160.
Step 3: D-Mannose 1-phosphate <=> GDP-mannose. GTP + D-Mannose 1-phosphate <=> Diphosphate + GDP-mannose (R00885, EC 2.7.7.13). Catalysed by mannose-1-phosphate guanylyltransferase: FE840_000365, FE840_018705.
Step 4: GDP-mannose => GDP-4-dehydro-6-deoxy-D-mannose. Reaction R00888 (FE840_018910), as in step 1 of reaction sequence 1.
Step 5: GDP-4-dehydro-6-deoxy-D-mannose => GDP-4-amino-4,6-dideoxy-alpha-D-mannose. GDP-4-amino-4,6-dideoxy-alpha-D-mannose + 2-Oxoglutarate <=> GDP-4-dehydro-6-deoxy-D-mannose + L-Glutamate (R10460, EC 2.6.1.102). Catalysed by perosamine synthetase: FE840_019215.

[Further reactions]
  UDP-N-acetyl-alpha-D-glucosamine => UDP-2-acetamido-4-dehydro-2,6-dideoxyglucose. UDP-N-acetyl-alpha-D-glucosamine <=> UDP-2-acetamido-4-dehydro-2,6-dideoxyglucose + H2O (R10266, EC 4.2.1.135). Catalysed by UDP-N-acetylglucosamine 4,6-dehydratase: FE840_019110.
  UDP-glucose => UDP-glucuronate. UDP-glucose + H2O + 2 NAD+ <=> UDP-glucuronate + 2 NADH + 2 H+ (R00286, EC 1.1.1.22). Catalysed by UDPglucose 6-dehydrogenase: FE840_006760.
  dTDP-4-oxo-6-deoxy-D-glucose => dTDP-4-amino-4,6-dideoxy-D-galactose. dTDP-4-amino-4,6-dideoxy-D-galactose + 2-Oxoglutarate <=> dTDP-4-oxo-6-deoxy-D-glucose + L-Glutamate (R04438, EC 2.6.1.59). Catalysed by dTDP-4-amino-4,6-dideoxygalactose transaminase: rffA (FE840_018865).
  D-Glucose 1-phosphate <=> UDP-glucose. UTP + D-Glucose 1-phosphate <=> Diphosphate + UDP-glucose (R00289, EC 2.7.7.9). Catalysed by UTP--glucose-1-phosphate uridylyltransferase: galU (FE840_000255).
  N-Acetyl-alpha-D-glucosamine 1-phosphate => UDP-N-acetyl-alpha-D-glucosamine. UTP + N-Acetyl-alpha-D-glucosamine 1-phosphate <=> Diphosphate + UDP-N-acetyl-alpha-D-glucosamine (R00416, EC 2.7.7.23). Catalysed by bifunctional UDP-N-acetylglucosamine pyrophosphorylase / glucosamine-1-phosphate N-acetyltransferase: glmU (FE840_013335).

This pathway is O-Antigen nucleotide sugar biosynthesis - Peteryoungia desertarenae.
KEGG pathway pdes00541
Class: Metabolism > Glycan biosynthesis and metabolism

[Modules complete in this genome]
  GDP-D-Rha biosynthesis, GDP-Man => GDP-D-Rha (M01018)
